Nitrogen metabolism - Bartonella australis
KEGG pathway baus00910
Organism: Bartonella australis (Prokaryotes > Bacteria > Alphaproteobacteria > Bartonella)
Projected from a reference pathway through KEGG orthologs, so not all of it need apply to this organism.
Class: Metabolism > Energy metabolism

[Reactions]
Ammonia => L-Glutamine. ATP + L-Glutamate + Ammonia <=> ADP + Orthophosphate + L-Glutamine (R00253, EC 6.3.1.2). Catalysed by glutamine synthetase: glnA1 (BAnh1_02150), glnA2 (BAnh1_07510).
L-Glutamate <=> Ammonia. L-Glutamate + NAD+ + H2O <=> 2-Oxoglutarate + Ammonia + NADH + H+ (R00243, EC 1.4.1.2). Catalysed by glutamate dehydrogenase: BAnh1_12390.
CO2 => HCO3-. HCO3- + H+ <=> CO2 + H2O (R10092, EC 4.2.1.1). Catalysed by carbonic anhydrase: cynT (BAnh1_12380).
